Organism: Mus musculus (translated from human by orthology)
Evidence: text mining, prediction, high-throughput screens or automatic expansion of pathway diagrams; not curated as such by hand

Text-mined or predicted regulation:
- Myc (Myc proto-oncogene protein) induces transcription of [this gene product] [ExTRI; PMID 24107381]
- Transcription factors without a cited paper, each regulates transcription of [this gene product]: Cebpa, Ctcf, Esr1, Ets1, Fos, Foxa1, Gata3, Hnf4a, Prdm14, Stat1 [PAZAR, DoRothEA confidence D]

Target: Polr3gl
Identifier: Q8R0C0
Protein name: DNA-directed RNA polymerase III subunit RPC7-like